Fatty Acid Metabolism in Cohnella panacarvi Gsoil 349
Subsystem of EMBL GEMs Cohnella panacarvi Gsoil 349, a genome-scale metabolic model of Cohnella panacarvi Gsoil 349. It holds 4 reactions.
The model file names no subsystems; reactions are grouped by the subsystem or pathway that their identifiers have in BiGG, VMH, KEGG or MetaCyc, so a group may be only a fragment of its pathway.

reaction | equation | compartment | EC | gene rule | PMID
FAO10 | ATP + 9 CoA + 7 FAD + 8 H2O + 8 NAD+ + Octadecenoate (n-C18:1) → 9 Acetyl-CoA + AMP + 7 FADH2 + 8 H+ + 8 NADH + Diphosphate | cytosol | - | - | -
FAO11 | ATP + 8 CoA + 6 FAD + 7 H2O + Hexadecenoate (n-C16:1) + 7 NAD+ → 8 Acetyl-CoA + AMP + 6 FADH2 + 7 H+ + 7 NADH + Diphosphate | cytosol | - | - | -
FAO2: Fatty acid oxidation (n-C16:0) | ATP + 8 CoA + 7 FAD + 7 H2O + Hexadecanoate (n-C16:0) + 7 NAD+ → 8 Acetyl-CoA + AMP + 7 FADH2 + 7 H+ + 7 NADH + Diphosphate | cytosol | - | - | -
FAO3: Fatty acid oxidation (octadecanoate) | ATP + 9 CoA + 8 FAD + 8 H2O + 8 NAD+ + Octadecanoate (n-C18:0) → 9 Acetyl-CoA + AMP + 8 FADH2 + 8 H+ + 8 NADH + Diphosphate | cytosol | - | - | -